Protein glycosylation in Mesocestoides corti

Class: Protein modification. Proteins placed by automatic annotation (unreviewed entries).

Member: alpha-1,3-mannosyl-glycoprotein 2-beta-N-acetylglucosaminyltransferase (EC 2.4.1.101). Genes: MCOS_LOCUS9212 (A0A158QW45)
  N(4)-(alpha-D-Man-(1->3)-[alpha-D-Man-(1->3)-[alpha-D-Man-(1->6)]-alpha-D-Man-(1->6)]-beta-D-Man-(1->4)-beta-D-GlcNAc-(1->4)-beta-D-GlcNAc)-L-asparaginyl-[protein] (N-glucan mannose isomer 5A1,2) + UDP-N-acetyl-alpha-D-glucosamine = N(4)-{beta-D-GlcNAc-(1->2)-alpha-D-Man-(1->3)-[alpha-D-Man-(1->3)-[alpha-D-Man-(1->6)]-alpha-D-Man-(1->6)]-beta-D-Man-(1->4)-beta-D-GlcNAc-(1->4)-beta-D-GlcNAc}-L-asparaginyl-[protein] + UDP + H(+) [RHEA:11456]
Member: UDP-N-acetylglucosamine--dolichyl-phosphate N-acetylglucosaminephosphotransferase (EC 2.7.8.15). Genes: MCOS_LOCUS5885 (A0A3P6GX74)
  a di-trans,poly-cis-dolichyl phosphate + UDP-N-acetyl-alpha-D-glucosamine = an N-acetyl-alpha-D-glucosaminyl-diphospho-di-trans,poly-cis-dolichol + UMP [RHEA:13289]
Member: dolichyl-phosphate beta-D-mannosyltransferase (EC 2.4.1.83). Genes: MCOS_LOCUS9012 (A0A0R3UMM9)
  a di-trans,poly-cis-dolichyl phosphate + GDP-alpha-D-mannose = a di-trans,poly-cis-dolichyl beta-D-mannosyl phosphate + GDP [RHEA:21184]
Member: dolichyl-diphosphooligosaccharide--protein glycotransferase (EC 2.4.99.18). Genes: MCOS_LOCUS2918 (A0A0R3U7U8), MCOS_LOCUS202 (A0A3P6HD58)
  a di-trans,poly-cis-dolichyl diphosphooligosaccharide + L-asparaginyl-[protein] = N(4)-(oligosaccharide-(1->4)-N-acetyl-beta-D-glucosaminyl-(1->4)-N-acetyl-beta-D-glucosaminyl)-L-asparaginyl-[protein] + a di-trans,poly-cis-dolichyl diphosphate + H(+) [RHEA:22980]
Member: galactosylgalactosylxylosylprotein 3-beta-glucuronosyltransferase (EC 2.4.1.135). Genes: MCOS_LOCUS3744 (A0A0R3U9Z5), MCOS_LOCUS3803 (A0A0R3UA54), MCOS_LOCUS114 (A0A158QS10), MCOS_LOCUS6543 (A0A158QUP2), MCOS_LOCUS6731 (A0A3P6HPU8)
  3-O-(beta-D-galactosyl-(1->3)-beta-D-galactosyl-(1->4)-beta-D-xylosyl)-L-seryl-[protein] + UDP-alpha-D-glucuronate = 3-O-(beta-D-GlcA-(1->3)-beta-D-Gal-(1->3)-beta-D-Gal-(1->4)-beta-D-Xyl)-L-seryl-[protein] + UDP + H(+) [RHEA:24168]
Member: GDP-Man:Man2GlcNAc2-PP-dolichol alpha-1,6-mannosyltransferase (EC 2.4.1.257); GDP-Man:Man1GlcNAc2-PP-dolichol alpha-1,3-mannosyltransferase (EC 2.4.1.132). Genes: MCOS_LOCUS8352 (A0A0R3UL24)
  an alpha-D-Man-(1->3)-beta-D-Man-(1->4)-beta-D-GlcNAc-(1->4)-alpha-D-GlcNAc-diphospho-di-trans,poly-cis-dolichol + GDP-alpha-D-mannose = an alpha-D-Man-(1->3)-[alpha-D-Man-(1->6)]-beta-D-Man-(1->4)-beta-D-GlcNAc-(1->4)-alpha-D-GlcNAc-diphospho-di-trans,poly-cis-dolichol + GDP + H(+) [RHEA:29519]
  a beta-D-Man-(1->4)-beta-D-GlcNAc-(1->4)-alpha-D-GlcNAc-diphospho-di-trans,poly-cis-dolichol + GDP-alpha-D-mannose = an alpha-D-Man-(1->3)-beta-D-Man-(1->4)-beta-D-GlcNAc-(1->4)-alpha-D-GlcNAc-diphospho-di-trans,poly-cis-dolichol + GDP + H(+) [RHEA:29515]
Member: dolichyl-P-Man:Man7GlcNAc2-PP-dolichol alpha-1,6-mannosyltransferase (EC 2.4.1.260). Genes: MCOS_LOCUS8792 (A0A3P6I4D4)
  an alpha-D-Man-(1->2)-alpha-D-Man-(1->2)-alpha-D-Man-(1->3)-[alpha-D-Man-(1->2)-alpha-D-Man-(1->3)-alpha-D-Man-(1->6)]-beta-D-Man-(1->4)-beta-D-GlcNAc-(1->4)-alpha-D-GlcNAc-diphospho-di-trans,poly-cis-dolichol + a di-trans,poly-cis-dolichyl beta-D-mannosyl phosphate = an alpha-D-Man-(1->2)-alpha-D-Man-(1->2)-alpha-D-Man-(1->3)-[alpha-D-Man-(1->2)-alpha-D-Man-(1->3)-[alpha-D-Man-(1->6)]-alpha-D-Man-(1->6)]-beta-D-Man-(1->4)-beta-D-GlcNAc-(1->4)-alpha-D-GlcNAc-diphospho-di-trans,poly-cis-dolichol + a di-trans,poly-cis-dolichyl phosphate + H(+) [RHEA:29535]
Member. Genes: MCOS_LOCUS6865 (A0A3P6GZZ9)
  N(4)-(alpha-D-Man-(1->2)-alpha-D-Man-(1->2)-alpha-D-Man-(1->3)-[alpha-D-Man-(1->2)-alpha-D-Man-(1->3)-[alpha-D-Man-(1->2)-alpha-D-Man-(1->6)]-alpha-D-Man-(1->6)]-beta-D-Man-(1->4)-beta-D-GlcNAc-(1->4)-beta-D-GlcNAc)-L-asparaginyl-[protein] (N-glucan mannose isomer 9A1,2,3B1,2,3) + UDP-alpha-D-glucose = N(4)-(alpha-D-Glc-(1->3)-alpha-D-Man-(1->2)-alpha-D-Man-(1->2)-alpha-D-Man-(1->3)-[alpha-D-Man-(1->2)-alpha-D-Man-(1->3)-[alpha-D-Man-(1->2)-alpha-D-Man-(1->6)]-alpha-D-Man-(1->6)]-beta-D-Man-(1->4)-beta-D-GlcNAc-(1->4)-beta-D-GlcNAc)-L-asparaginyl-[protein] + UDP + H(+) [RHEA:61304]
Member: polyprenal reductase (EC 1.3.1.94). Genes: MCOS_LOCUS1809 (A0A3P6HKD5)
  a di-trans,poly-cis-dolichal + NADP(+) = a di-trans,poly-cis-polyprenal + NADPH + H(+) [RHEA:80727]
Other members. Genes: MCOS_LOCUS377 (A0A0R3U1V5), MCOS_LOCUS399 (A0A0R3U1X0), MCOS_LOCUS1758 (A0A0R3U4Z9), MCOS_LOCUS1895 (A0A0R3U5A9), MCOS_LOCUS2285 (A0A0R3U698), MCOS_LOCUS3185 (A0A0R3U8H8), MCOS_LOCUS3787 (A0A0R3UA38), MCOS_LOCUS3795 (A0A0R3UA46), MCOS_LOCUS4258 (A0A0R3UBF9), MCOS_LOCUS4260 (A0A0R3UBG0), MCOS_LOCUS5769 (A0A0R3UFA5), MCOS_LOCUS7113 (A0A0R3UI84), MCOS_LOCUS7707 (A0A0R3UJL1), MCOS_LOCUS7720 (A0A0R3UJM1), MCOS_LOCUS7845 (A0A0R3UJX8), MCOS_LOCUS7951 (A0A0R3UK64), MCOS_LOCUS8474 (A0A0R3ULC7), MCOS_LOCUS9021 (A0A0R3UMN7), MCOS_LOCUS9025 (A0A0R3UMP1), MCOS_LOCUS9059 (A0A0R3UMS2), MCOS_LOCUS9236 (A0A0R3UN75), MCOS_LOCUS10462 (A0A0R3URF6), MCOS_LOCUS10528 (A0A0R3URM2), MCOS_LOCUS163 (A0A158QS19), MCOS_LOCUS7622 (A0A158QVB9), MCOS_LOCUS9205 (A0A3P6H6J1), MCOS_LOCUS1128 (A0A3P6H7N2)
